Organism: Mangrovibacterium marinum. Proteins placed by automatic annotation (unreviewed entries).

Sub-pathway: isopentenyl diphosphate from 1-deoxy-D-xylulose 5-phosphate
Step 1 of 6: 1-deoxy-D-xylulose-5-phosphate reductoisomerase (EC 1.1.1.267). Genes: dxr (C8N47_101115, A0A2T5C6C0)
  2-C-methyl-D-erythritol 4-phosphate + NADP(+) = 1-deoxy-D-xylulose 5-phosphate + NADPH + H(+) [RHEA:13717]
Step 2 of 6: 2-C-methyl-D-erythritol 4-phosphate cytidylyltransferase (EC 2.7.7.60). Genes: ispD (C8N47_101222, A0A2T5C6P0)
  2-C-methyl-D-erythritol 4-phosphate + CTP + H(+) = 4-CDP-2-C-methyl-D-erythritol + diphosphate [RHEA:13429]
Step 3 of 6: 4-(cytidine 5'-diphospho)-2-C-methyl-D-erythritol kinase (EC 2.7.1.148). Genes: ispE (C8N47_109128, A0A2T5C1A7)
  4-CDP-2-C-methyl-D-erythritol + ATP = 4-CDP-2-C-methyl-D-erythritol 2-phosphate + ADP + H(+) [RHEA:18437]
Step 4 of 6: 2-C-methyl-D-erythritol 2,4-cyclodiphosphate synthase (EC 4.6.1.12). Genes: ispF (C8N47_10886, A0A2T5C1I3)
  4-CDP-2-C-methyl-D-erythritol 2-phosphate = 2-C-methyl-D-erythritol 2,4-cyclic diphosphate + CMP [RHEA:23864]
Step 5 of 6: (E)-4-hydroxy-3-methylbut-2-enyl-diphosphate synthase (flavodoxin) (EC 1.17.7.3). Genes: ispG (C8N47_106106, A0A2T5C2T6)
  (2E)-4-hydroxy-3-methylbut-2-enyl diphosphate + oxidized [flavodoxin] + H2O + 2 H(+) = 2-C-methyl-D-erythritol 2,4-cyclic diphosphate + reduced [flavodoxin] [RHEA:43604]
Step 6 of 6: 4-hydroxy-3-methylbut-2-enyl diphosphate reductase (EC 1.17.7.4). Genes: ispH (C8N47_107171, A0A2T5C2D1)
  dimethylallyl diphosphate + 2 oxidized [2Fe-2S]-[ferredoxin] + H2O = (2E)-4-hydroxy-3-methylbut-2-enyl diphosphate + 2 reduced [2Fe-2S]-[ferredoxin] + 2 H(+) [RHEA:24825]
  isopentenyl diphosphate + 2 oxidized [2Fe-2S]-[ferredoxin] + H2O = (2E)-4-hydroxy-3-methylbut-2-enyl diphosphate + 2 reduced [2Fe-2S]-[ferredoxin] + 2 H(+) [RHEA:24488]

Pathway: isopentenyl diphosphate biosynthesis via DXP pathway (isoprenoid biosynthesis) in Mangrovibacterium marinum.
